Organism: Camptotheca acuminata
Source: CacuminataCyc enzyme list, placed on PMN pathways by enzyme name (computationally predicted pathway/genome database)

Reaction steps:
1. H+ + L-serine => ethanolamine + CO2 (EC 4.1.1)
   no enzyme is linked to this step in the database
2. ethanolamine + ATP => H+ + O-phosphoethanolamine + ADP (EC 2.7.1.82)
   enzyme: ethanolamine kinase, encoded by CACGENE09785, CACGENE12804, CACGENE15715
3. S-adenosyl-L-methionine + O-phosphoethanolamine => H+ + S-adenosyl-L-homocysteine + N-methylethanolamine phosphate (EC 2.1.1.103)
   enzyme: phosphoethanolamine N-methyltransferase, encoded by CACGENE26637, CACGENE10905, CACGENE17430, CACGENE00583, CACGENE19546, CACGENE23515, CACGENE24968
4. S-adenosyl-L-methionine + N-methylethanolamine phosphate => H+ + N-dimethylethanolamine phosphate + S-adenosyl-L-homocysteine (EC 2.1.1.103)
   no enzyme is linked to this step in the database
5. S-adenosyl-L-methionine + N-dimethylethanolamine phosphate => H+ + phosphocholine + S-adenosyl-L-homocysteine (EC 2.1.1.103)
   no enzyme is linked to this step in the database
6. phosphocholine + H2O => choline + phosphate (EC 3.1.3.75; location: periplasm (sensu Gram-negative Bacteria))
   enzyme: phosphocholine phosphatase, encoded by CACGENE15217, CACGENE18004, CACGENE06847

Genes (13): CACGENE09785, CACGENE12804, CACGENE15715, CACGENE26637, CACGENE10905, CACGENE17430, CACGENE00583, CACGENE19546, CACGENE23515, CACGENE24968, CACGENE15217, CACGENE18004, CACGENE06847

The pathway described above is: choline biosynthesis I

Identifier: PWY-3385
Pathway class: Choline Biosynthesis
Part of: superpathway of choline biosynthesis
Linked pathways: phosphocholine -> choline biosynthesis III; choline -> glycine betaine biosynthesis III (plants)
Evidence in the reference record: computational
References: PMID 7748903

Summary (from the reference record of this pathway):
General information: Choline is a fundamental metabolite in plants because of its contribution to the synthesis of the membrane phospholipid phosphatidylcholine, which accounts for 40 to 60% of lipids in non-plastid plant membranes [PMID 12215503]. Choline is also a precursor for the formation of glycine betaine (glycine betaine biosynthesis III (plants)) in certain plants such as spinach, where this osmoprotectant is accumulated and confers also tolerance to salinity, drought, and other environmental stresses. In addition choline has been recognized as an essential nutrient for humans [PMID 11481443]. The choline biosynthetic pathway enables plants to decouple choline synthesis from lipid metabolism (Kennedy pathway - diacylglycerol and triacylglycerol biosynthesis) and provides them with the metabolic flexibility to adapt to environmental conditions where large and variable amounts of choline are beneficial for survival [PMID 11461929]. Pathway information: The first step in choline biosynthesis is the direct decarboxylation of serine to ethanolamine [PMID 11461929], which is catalyzed by a serine decarboxylase unique to plants [PMID 14634155]. Ethanolamine is widely recognized as the entrance compound to choline biosynthesis. The synthesis of choline from ethanolamine may take place at three parallel pathways, where three consecutive N-methylation steps are carried out either on free bases, phospho-bases, or phosphatidyl-bases [PMID 11481443]. Although choline biosynthesis accommodates different pathways in plants, most of them share the enzymatic step forming phosphoethanolamine. The N-methylation, catalyzed by the phosphoethanolamine N-methyltransferase (PEAMT), is considered to be the committing step exerting a major control over flux throughout the pathway. It has been demonstrated that the PEAMT of spinach catalyzes all three N-methylations necessary to yield phosphocholine. The confirmed intermediates of this pathway have been determined as monomethyl- and dimethylphosphoethanolamine [PMID 10799484]. However, Weretilnyk and coworkers [PMID 12228655] argued that the N-methylation of those three steps may be exercised by two different enzymes as they found a different behavior of the enzyme(s) in response to different light settings. The pathway displayed (methylation pathway) represents the main biosynthetic route as found in the chenopods family. The N-methylation may also occur species-specific on the free-base level or the phosphatidyl-base level as shown for soybean, castor bean and barley. Consequently, it has been assumed that the reactions embedded in the nucleotide and methylation pathways may be two characteristics of one overall phosphoaminoalcohol pathway for the formation of phosphatidylcholine in plants. The further metabolic fate of phosphocholine is also species-specific. Phosphocholine can either be directly dephosphorylated to release choline as observed in spinach [PMID 12232019] or incorporated into phosphatidylcholine with the subsequent release of choline, as in tobacco [PMID 10806254]. It has also been suggested that the hydrolization of sinapine yielding sinapic acid and cholin (sinapate ester biosynthesis) may contribute to the content of free choline in plants. The biosynthesis of choline appears to be regulated by a feedback response of phosphocholine inhibiting its own synthesis by decreasing N-methyltransferase (PEAMT) activities involved in the pathway [PMID 10799484]. Pre-growth of carrot and soybean suspension cells as well as Lemna paucicostata in choline enriched culture medium caused a significant decrease of methylated derivatives of phosphoethanolamine. In contrast, the activity of PEAMT was considerably increased when plants were exposed to salt stress [PMID 10799484] [PMID 12232019], which is consistent with the high demand for choline as osmoprotectant precursor in such plants.
